# Naphthalene degradation - Staphylococcus muscae
KEGG pathway smus00626
Organism: Staphylococcus muscae (Prokaryotes > Bacteria > Bacilli > Staphylococcus)
Derived from the reference map by orthology, which does not show that the pathway is active here.
Only part of this genome's gene assignments is listed here.
Class: Metabolism > Xenobiotics biodegradation and metabolism

Reactions:
1-Hydroxymethylnaphthalene => 1-Naphthaldehyde. 1-Hydroxymethylnaphthalene + NAD+ <=> 1-Naphthaldehyde + NADH + H+ (R06917, EC 1.1.1.1). Catalysed by alcohol dehydrogenase, propanol-preferring: C7J88_04435.
(2-Naphthyl)methanol => 2-Naphthaldehyde. (2-Naphthyl)methanol + NAD+ <=> 2-Naphthaldehyde + NADH + H+ (R06927, EC 1.1.1.1). Catalysed by alcohol dehydrogenase, propanol-preferring: C7J88_04435.
